Organism: Elaeis guineensis
Source: MapMan bin assignment (PLAZA 5.0)

Genes assigned to this bin (2):
- p5.00_sc00031_p0128
- p5.00_sc00192_p0011

MapMan bin: Vesicle trafficking > post-Golgi trafficking > vesicle tethering > RAB5-RAB7-dependent pathway > RAB5 nucleotide exchange factor (VPS9)
Identifier: 22.3.4.5.2
Parent bin: Vesicle trafficking > post-Golgi trafficking > vesicle tethering > RAB5-RAB7-dependent pathway
